EMBL GEMs Lactobacillus collinoides DSM 20515 JCM 1123: Membrane Lipid Metabolism
Organism: Lactobacillus collinoides DSM 20515 JCM 1123
46 reactions and 11 genes.
The model file names no subsystems; reactions are grouped by the subsystem or pathway that their identifiers have in BiGG, VMH, KEGG or MetaCyc, so a group may be only a fragment of its pathway.

1. Acyl-CoA dehydrogenase (hexanoyl-CoA) (ACOAD2f), EC 1.3.99.3
   Flavin adenine dinucleotide oxidized + Hexanoyl-CoA (n-C6:0CoA) <-> Flavin adenine dinucleotide reduced + Trans-Hex-2-enoyl-CoA  (cytosol)

2. 3-hydroxyacyl-CoA dehydratase (3-hydroxyhexanoyl-CoA) (ECOAH2), EC 4.2.1.74
   (S)-3-Hydroxyhexanoyl-CoA <-> H2O + Trans-Hex-2-enoyl-CoA  (cytosol)
   Genes: WP_056997104.1

3. Acyl-CoA dehydrogenase (octanoyl-CoA) (ACOAD3f), EC 1.3.99.3
   Flavin adenine dinucleotide oxidized + Octanoyl-CoA (n-C8:0CoA) <-> Flavin adenine dinucleotide reduced + Trans-Oct-2-enoyl-CoA  (cytosol)

4. 3-hydroxyacyl-CoA dehydratase (3-hydroxyoctanoyl-CoA) (ECOAH3), EC 4.2.1.74
   (S)-3-Hydroxyoctanoyl-CoA <-> H2O + Trans-Oct-2-enoyl-CoA  (cytosol)
   Genes: WP_056997104.1

5. Acyl-CoA dehydrogenase (dodecanoyl-CoA) (ACOAD5f), EC 1.3.99.3
   Dodecanoyl-CoA (n-C12:0CoA) + Flavin adenine dinucleotide oxidized -> Trans-Dodec-2-enoyl-CoA + Flavin adenine dinucleotide reduced  (cytosol)

6. 3-hydroxyacyl-CoA dehydratase (3-hydroxydodecanoyl-CoA) (ECOAH5), EC 4.2.1.74
   (S)-3-Hydroxydodecanoyl-CoA <-> Trans-Dodec-2-enoyl-CoA + H2O  (cytosol)
   Genes: WP_056997104.1

7. Acyl-CoA dehydrogenase (tetradecanoyl-CoA) (ACOAD6f), EC 1.3.99.3
   Flavin adenine dinucleotide oxidized + Tetradecanoyl-CoA (n-C14:0CoA) <-> Flavin adenine dinucleotide reduced + Trans-Tetradec-2-enoyl-CoA  (cytosol)

8. 3-cis-2-trans-enoyl-CoA isomerase (CTECOAI6), EC 5.3.3.8
   Tetradecenoyl-CoA (n-C14:1CoA) <-> Trans-Tetradec-2-enoyl-CoA  (cytosol)
   Genes: WP_056997104.1

9. 3-hydroxyacyl-CoA dehydratase (3-hydroxytetradecanoyl-CoA) (ECOAH6), EC 4.2.1.74
   (S)-3-Hydroxytetradecanoyl-CoA <-> H2O + Trans-Tetradec-2-enoyl-CoA  (cytosol)
   Genes: WP_056997104.1

10. 3-cis-2-trans-enoyl-CoA isomerase (CTECOAI7), EC 5.3.3.8
   Hexadecenoyl-CoA (n-C16:1CoA) <-> Trans-Hexadec-2-enoyl-CoA  (cytosol)
   Genes: WP_056997104.1

11. 3-hydroxyacyl-CoA dehydratase (3-hydroxyhexadecanoyl-CoA) (ECOAH7), EC 4.2.1.74
   (S)-3-Hydroxyhexadecanoyl-CoA <-> H2O + Trans-Hexadec-2-enoyl-CoA  (cytosol)
   Genes: WP_056997104.1

12. 3-cis-2-trans-enoyl-CoA isomerase (CTECOAI8), EC 5.3.3.8
   Octadecenoyl-CoA (n-C18:1CoA) <-> Trans-Octadec-2-enoyl-CoA  (cytosol)
   Genes: WP_056997104.1

13. 3-hydroxyacyl-CoA dehydratase (3-hydroxyoctadecanoyl-CoA) (ECOAH8), EC 4.2.1.134
   (S)-3-Hydroxyoctadecanoyl-CoA <-> H2O + Trans-Octadec-2-enoyl-CoA  (cytosol)
   Genes: WP_056997104.1

14. Acetyl-CoA C-acetyltransferase (ACACT1r), EC 2.3.1.9
   2 Acetyl-CoA <-> Acetoacetyl-CoA + Coenzyme A  (cytosol)
   Genes: WP_054758727.1

15. 3-hydroxyacyl-CoA dehydrogenase (acetoacetyl-CoA) (HACD1), EC 1.1.1.35
   Acetoacetyl-CoA + H+ + Nicotinamide adenine dinucleotide - reduced <-> (S)-3-Hydroxybutanoyl-CoA + Nicotinamide adenine dinucleotide  (cytosol)
   Genes: WP_054760640.1 or WP_056997104.1

16. 3-hydroxyacyl-CoA dehydratase (3-hydroxybutanoyl-CoA) (ECOAH1), EC 4.2.1.55
   (S)-3-Hydroxybutanoyl-CoA <-> Crotonoyl-CoA + H2O  (cytosol)
   Genes: WP_056997104.1

17. 3-hydroxyacyl-CoA dehydrogenase (acetoacetyl-CoA) (HACD1i), EC 1.1.1.35
   (S)-3-Hydroxybutanoyl-CoA + Nicotinamide adenine dinucleotide -> Acetoacetyl-CoA + H+ + Nicotinamide adenine dinucleotide - reduced  (cytosol)
   Genes: WP_056997104.1

18. Acetyl-CoA C-acyltransferase (butanoyl-CoA) (r) (ACACT2r), EC 2.3.1.9
   Acetyl-CoA + Butanoyl-CoA <-> 3-Oxohexanoyl-CoA + Coenzyme A  (cytosol)
   Genes: WP_054758727.1

19. 3-hydroxyacyl-CoA dehydrogenase (3-oxohexanoyl-CoA) (HACD2), EC 1.1.1.35
   3-Oxohexanoyl-CoA + H+ + Nicotinamide adenine dinucleotide - reduced <-> (S)-3-Hydroxyhexanoyl-CoA + Nicotinamide adenine dinucleotide  (cytosol)
   Genes: WP_054760640.1 or WP_056997104.1

20. 3-hydroxyacyl-CoA dehydrogenase (3-oxohexanoyl-CoA) (HACD2i), EC 1.1.1.35
   (S)-3-Hydroxyhexanoyl-CoA + Nicotinamide adenine dinucleotide -> 3-Oxohexanoyl-CoA + H+ + Nicotinamide adenine dinucleotide - reduced  (cytosol)
   Genes: WP_056997104.1

21. Acetyl-CoA C-acyltransferase (hexanoyl-CoA) (r) (ACACT3r), EC 2.3.1.9
   Acetyl-CoA + Hexanoyl-CoA (n-C6:0CoA) <-> 3-Oxooctanoyl-CoA + Coenzyme A  (cytosol)
   Genes: WP_054758727.1

22. 3-hydroxyacyl-CoA dehydrogenase (3-oxooctanoyl-CoA) (HACD3), EC 1.1.1.35
   3-Oxooctanoyl-CoA + H+ + Nicotinamide adenine dinucleotide - reduced <-> (S)-3-Hydroxyoctanoyl-CoA + Nicotinamide adenine dinucleotide  (cytosol)
   Genes: WP_054760640.1 or WP_056997104.1

23. 3-hydroxyacyl-CoA dehydrogenase (3-oxooctanoyl-CoA) (HACD3i), EC 1.1.1.35
   (S)-3-Hydroxyoctanoyl-CoA + Nicotinamide adenine dinucleotide -> 3-Oxooctanoyl-CoA + H+ + Nicotinamide adenine dinucleotide - reduced  (cytosol)
   Genes: WP_056997104.1

24. Acetyl-CoA C-acyltransferase (octanoyl-CoA) (r) (ACACT4r), EC 2.3.1.9
   Acetyl-CoA + Octanoyl-CoA (n-C8:0CoA) <-> 3-Oxodecanoyl-CoA + Coenzyme A  (cytosol)
   Genes: WP_054758727.1

25. 3-hydroxyacyl-CoA dehydrogenase (3-oxodecanoyl-CoA) (HACD4), EC 1.1.1.35
   3-Oxodecanoyl-CoA + H+ + Nicotinamide adenine dinucleotide - reduced <-> (S)-3-Hydroxydecanoyl-CoA + Nicotinamide adenine dinucleotide  (cytosol)
   Genes: WP_054760640.1 or WP_056997104.1

26. 3-hydroxyacyl-CoA dehydratase (3-hydroxydecanoyl-CoA) (ECOAH4), EC 4.2.1.74
   (S)-3-Hydroxydecanoyl-CoA <-> Trans-Dec-2-enoyl-CoA + H2O  (cytosol)
   Genes: WP_056997104.1

27. Acyl-CoA dehydrogenase (decanoyl-CoA) (ACOAD4f), EC 1.3.99.3
   Decanoyl-CoA (n-C10:0CoA) + Flavin adenine dinucleotide oxidized <-> Trans-Dec-2-enoyl-CoA + Flavin adenine dinucleotide reduced  (cytosol)

28. 3-hydroxyacyl-CoA dehydrogenase (3-oxodecanoyl-CoA) (HACD4i), EC 1.1.1.35
   (S)-3-Hydroxydecanoyl-CoA + Nicotinamide adenine dinucleotide -> 3-Oxodecanoyl-CoA + H+ + Nicotinamide adenine dinucleotide - reduced  (cytosol)
   Genes: WP_056997104.1

29. Acetyl-CoA C-acyltransferase (decanoyl-CoA) (r) (ACACT5r), EC 2.3.1.9
   3-Oxododecanoyl-CoA + Coenzyme A -> Acetyl-CoA + Decanoyl-CoA (n-C10:0CoA)  (cytosol)
   Genes: WP_054758727.1

30. Acetyl-CoA C-acyltransferase (dodecanoyl-CoA) (r) (ACACT6r), EC 2.3.1.9
   Acetyl-CoA + Dodecanoyl-CoA (n-C12:0CoA) <-> 3-Oxotetradecanoyl-CoA + Coenzyme A  (cytosol)
   Genes: WP_054758727.1

31. 3-hydroxyacyl-CoA dehydrogenase (3-oxotetradecanoyl-CoA) (HACD6), EC 1.1.1.35
   3-Oxotetradecanoyl-CoA + H+ + Nicotinamide adenine dinucleotide - reduced <-> (S)-3-Hydroxytetradecanoyl-CoA + Nicotinamide adenine dinucleotide  (cytosol)
   Genes: WP_054760640.1 or WP_056997104.1

32. 3-hydroxyacyl-CoA dehydrogenase (3-oxotetradecanoyl-CoA) (HACD6i), EC 1.1.1.35
   (S)-3-Hydroxytetradecanoyl-CoA + Nicotinamide adenine dinucleotide -> 3-Oxotetradecanoyl-CoA + H+ + Nicotinamide adenine dinucleotide - reduced  (cytosol)
   Genes: WP_056997104.1

33. Acetyl-CoA C-acyltransferase (tetradecanoyl-CoA) (r) (ACACT7r), EC 2.3.1.9
   Acetyl-CoA + Tetradecanoyl-CoA (n-C14:0CoA) <-> 3-Oxohexadecanoyl-CoA + Coenzyme A  (cytosol)
   Genes: WP_054758727.1

34. 3-hydroxyacyl-CoA dehydrogenase (3-oxohexadecanoyl-CoA) (HACD7), EC 1.1.1.35
   3-Oxohexadecanoyl-CoA + H+ + Nicotinamide adenine dinucleotide - reduced <-> (S)-3-Hydroxyhexadecanoyl-CoA + Nicotinamide adenine dinucleotide  (cytosol)
   Genes: WP_054760640.1 or WP_056997104.1

35. 3-hydroxyacyl-CoA dehydrogenase (3-oxohexadecanoyl-CoA) (HACD7i), EC 1.1.1.35
   (S)-3-Hydroxyhexadecanoyl-CoA + Nicotinamide adenine dinucleotide -> 3-Oxohexadecanoyl-CoA + H+ + Nicotinamide adenine dinucleotide - reduced  (cytosol)
   Genes: WP_056997104.1

36. Acetyl-CoA acyltransferase (hexadecanoyl-CoA), (r) (ACACT8r)
   3-Oxooctadecanoyl-CoA + Coenzyme A <-> Acetyl-CoA + Palmitoyl-CoA (n-C16:0CoA)  (cytosol)
   Genes: WP_054758727.1

37. Acetyl-CoA carboxylase (ACCOAC), EC 6.4.1.2
   Acetyl-CoA + ATP + Bicarbonate -> ADP + H+ + Malonyl-CoA + Phosphate  (cytosol)
   Genes: WP_054758411.1 and WP_056996254.1 and WP_056996255.1 and WP_082620174.1

38. Malonyl-CoA-ACP transacylase (MCOATA), EC 2.3.1.86
   Acyl carrier protein + Malonyl-CoA <-> Coenzyme A + Malonyl-[acyl-carrier protein]  (cytosol)
   Genes: WP_056996256.1 or (WP_054758445.1 and WP_056996256.1)

39. Beta-ketoacyl-ACP synthase (KAS14), EC 2.3.1.86
   Acetyl-ACP + H+ + Malonyl-[acyl-carrier protein] -> Acyl carrier protein + Acetoacetyl-ACP + CO2  (cytosol)
   Genes: WP_054758402.1 or WP_054758409.1

40. Acetyl-CoA ACP transacylase (ACOATA), EC 2.3.1.86
   Acyl carrier protein + Acetyl-CoA <-> Acetyl-ACP + Coenzyme A  (cytosol)
   Genes: WP_054758402.1 or (WP_054758402.1 and WP_054758445.1)

41. Beta-ketoacyl-ACP synthase (2) (KAS15), EC 2.3.1.180
   Acetyl-CoA + H+ + Malonyl-[acyl-carrier protein] -> Acetoacetyl-ACP + CO2 + Coenzyme A  (cytosol)
   Genes: WP_054758402.1

42. Malonyl-ACP decarboxylase (MACPD), EC 4.1.1.87
   H+ + Malonyl-[acyl-carrier protein] -> Acetyl-ACP + CO2  (cytosol)
   Genes: WP_054758402.1

43. 3-hydroxyacyl-CoA dehydrogenase (3-oxododecanoyl-CoA) (HACD5), EC 1.1.1.35
   3-Oxododecanoyl-CoA + H+ + Nicotinamide adenine dinucleotide - reduced <-> (S)-3-Hydroxydodecanoyl-CoA + Nicotinamide adenine dinucleotide  (cytosol)
   Genes: WP_054760640.1 or WP_056997104.1

44. 3-hydroxyacyl-CoA dehydrogenase (3-oxododecanoyl-CoA) (HACD5i), EC 1.1.1.35
   (S)-3-Hydroxydodecanoyl-CoA + Nicotinamide adenine dinucleotide -> 3-Oxododecanoyl-CoA + H+ + Nicotinamide adenine dinucleotide - reduced  (cytosol)
   Genes: WP_056997104.1

45. 3-hydroxyacyl-CoA dehydrogenase (3-oxooctadecanoyl-CoA), peroxisomal (HACD8), EC 1.1.1.35
   3-Oxooctadecanoyl-CoA + H+ + Nicotinamide adenine dinucleotide - reduced <-> (S)-3-Hydroxyoctadecanoyl-CoA + Nicotinamide adenine dinucleotide  (cytosol)
   Genes: WP_054760640.1 or WP_056997104.1

46. 3-hydroxyacyl-CoA dehydrogenase (3-oxooctadecanoyl-CoA) (HACD8i), EC 1.1.1.35
   (S)-3-Hydroxyoctadecanoyl-CoA + Nicotinamide adenine dinucleotide -> 3-Oxooctadecanoyl-CoA + H+ + Nicotinamide adenine dinucleotide - reduced  (cytosol)
   Genes: WP_056997104.1